EMBL GEMs Acidithrix ferrooxidans Py F3: Fatty Acid Degradation
Organism: Acidithrix ferrooxidans Py F3
3 reactions and 5 genes.
The model file names no subsystems; reactions are grouped by the subsystem or pathway that their identifiers have in BiGG, VMH, KEGG or MetaCyc, so a group may be only a fragment of its pathway.

1. Acyl-CoA dehydrogenase (butanoyl-CoA) (ACOAD1), EC 1.3.99.2
   Crotonoyl-CoA + H+ + NADH -> Butanoyl-CoA + NAD+  (cytosol)
   Genes: WP_052604572.1 or WP_082058465.1

2. Acyl-CoA dehydrogenase (hexanoyl-CoA) (ACOAD2), EC 1.3.1.44
   H+ + Trans-Hex-2-enoyl-CoA + NADH -> Hexanoyl-CoA (n-C6:0CoA) + NAD+  (cytosol)
   Genes: WP_082058465.1

3. Fatty acid  CoA ligase  tetradecanoate (FACOAL140)
   ATP + CoA + Tetradecanoate (n-C14:0) -> AMP + Diphosphate + Tetradecanoyl-CoA (n-C14:0CoA)  (cytosol)
   Genes: WP_052604714.1 or WP_052605778.1 or WP_052606808.1